Organism: Bifidobacterium olomucense. Proteins placed by automatic annotation (unreviewed entries).

Sub-pathway: L-threonine from L-aspartate
Step 1 of 5: aspartate kinase (EC 2.7.2.4). Genes: G1C97_1520 (A0A7Y0HXC4), G1C97_1519 (A0A7Y0HXR3)
  L-aspartate + ATP = 4-phospho-L-aspartate + ADP [RHEA:23776]
Step 3 of 5: homoserine dehydrogenase (EC 1.1.1.3). Genes: G1C97_1431 (A0A7Y0HXW6)
  L-homoserine + NAD(+) = L-aspartate 4-semialdehyde + NADH + H(+) [RHEA:15757]
  L-homoserine + NADP(+) = L-aspartate 4-semialdehyde + NADPH + H(+) [RHEA:15761]
Step 4 of 5: homoserine kinase (EC 2.7.1.39). Genes: thrB (G1C97_1432, A0A7Y0EY02)
  L-homoserine + ATP = O-phospho-L-homoserine + ADP + H(+) [RHEA:13985]

Pathway: L-threonine biosynthesis (amino-acid biosynthesis) in Bifidobacterium olomucense.
